Organism: Petunia axillaris
Source: MapMan bin assignment (PLAZA 5.0)

HDA9-PWR complex (4):
Peaxi162Scf00108g00911, Peaxi162Scf00160g00029, Peaxi162Scf00848g00317, Peaxi162Scf01284g00021

SNL-HDA19 complex (12):
Peaxi162Scf00047g01232, Peaxi162Scf00828g00015, Peaxi162Scf00129g00740, Peaxi162Scf00689g00017, Peaxi162Scf00089g01438, Peaxi162Scf00057g00095, Peaxi162Scf00819g00027, Peaxi162Scf00074g02027, Peaxi162Scf00988g00110, Peaxi162Scf00353g00740, Peaxi162Scf01246g00007, Peaxi162Scf00059g00016

Subgroup 3 (5):
Peaxi162Scf00047g01232, Peaxi162Scf00089g01438, Peaxi162Scf00098g00013, Peaxi162Scf00689g00017, Peaxi162Scf01284g00021

MapMan bin: Chromatin organisation > post-translational histone modification > histone deacetylation > HD1 histone deacetylase family > class-I histone deacetylase activities
Identifier: 12.3.2.1.1
Parent bin: Chromatin organisation > post-translational histone modification > histone deacetylation > HD1 histone deacetylase family
Child terms with annotated genes: Chromatin organisation > post-translational histone modification > histone deacetylation > HD1 histone deacetylase family > class-I histone deacetylase activities > HDA9-PWR deacetylation complex (4); Chromatin organisation > post-translational histone modification > histone deacetylation > HD1 histone deacetylase family > class-I histone deacetylase activities > SNL-HDA19 histone deacetylase complex (12); Chromatin organisation > post-translational histone modification > histone deacetylation > HD1 histone deacetylase family > class-I histone deacetylase activities > histone deacetylase (HDA8) (5)
